A KEGG organism pathway
Organism: Corylus avellana (European hazelnut) (Eukaryotes > Plants > Eudicots > Birch family)
Projected from a reference pathway through KEGG orthologs, so not all of it need apply to this organism.

Reaction sequence 1
1) Dolichyl phosphate => N-Acetyl-D-glucosaminyldiphosphodolichol. UDP-N-acetyl-alpha-D-glucosamine + Dolichyl phosphate <=> UMP + N-Acetyl-D-glucosaminyldiphosphodolichol (R05969, EC 2.7.8.15). Catalysed by UDP-N-acetylglucosamine--dolichyl-phosphate N-acetylglucosaminephosphotransferase: 132191815, 132169478.
2) N-Acetyl-D-glucosaminyldiphosphodolichol => N,N'-Chitobiosyldiphosphodolichol. UDP-N-acetyl-D-glucosamine + N-Acetyl-D-glucosaminyldiphosphodolichol <=> UDP + N,N'-Chitobiosyldiphosphodolichol (R05970, EC 2.4.1.141). Catalysed by beta-1,4-N-acetylglucosaminyltransferase: 132164474, 132168407; beta-1,4-N-acetylglucosaminyltransferase: 132171132.
3) N,N'-Chitobiosyldiphosphodolichol => (GlcNAc)2 (Man)1 (PP-Dol)1. GDP-D-mannose + N,N'-Chitobiosyldiphosphodolichol <=> GDP + G00003 (R05972, EC 2.4.1.142). Catalysed by beta-1,4-mannosyltransferase: 132186873.
4) (GlcNAc)2 (Man)1 (PP-Dol)1 => (GlcNAc)2 (Man)2 (PP-Dol)1. GDP-D-mannose + G00003 <=> GDP + G00004 (R05973, EC 2.4.1.132). Catalysed by alpha-1,3/alpha-1,6-mannosyltransferase: 132175552.
5) (GlcNAc)2 (Man)2 (PP-Dol)1 => (GlcNAc)2 (Man)3 (PP-Dol)1. GDP-D-mannose + G00004 <=> GDP + G00005 (R06238, EC 2.4.1.257). Catalysed by alpha-1,3/alpha-1,6-mannosyltransferase: 132175552.
6) (GlcNAc)2 (Man)3 (PP-Dol)1 => (GlcNAc)2 (Man)4 (PP-Dol)1. G00005 + GDP-D-mannose <=> G10526 + GDP (R06127, EC 2.4.1.131). Catalysed by alpha-1,2-mannosyltransferase: LEW3 (132188397).
7) (GlcNAc)2 (Man)4 (PP-Dol)1 => (GlcNAc)2 (Man)5 (PP-Dol)1. G10526 + GDP-D-mannose <=> G00006 + GDP (R06128, EC 2.4.1.131). Catalysed by alpha-1,2-mannosyltransferase: LEW3.
8) (GlcNAc)2 (Man)5 (PP-Dol)1 => (GlcNAc)2 (Man)6 (PP-Dol)1. Dolichyl phosphate D-mannose + G00006 <=> Dolichyl phosphate + G10595 (R06258, EC 2.4.1.258). Catalysed by alpha-1,3-mannosyltransferase: ALG3 (132170750).
9) (GlcNAc)2 (Man)6 (PP-Dol)1 => (GlcNAc)2 (Man)7 (PP-Dol)1. Dolichyl phosphate D-mannose + G10595 <=> Dolichyl phosphate + G10596 (R06259, EC 2.4.1.259). Catalysed by alpha-1,2-mannosyltransferase: EBS3 (132175816), 132174893.
10) (GlcNAc)2 (Man)7 (PP-Dol)1 => (GlcNAc)2 (Man)8 (PP-Dol)1. Dolichyl phosphate D-mannose + G10596 <=> Dolichyl phosphate + G10597 (R06260, EC 2.4.1.260). Catalysed by alpha-1,6-mannosyltransferase: ALG12 (132179831).
11) (GlcNAc)2 (Man)8 (PP-Dol)1 => (GlcNAc)2 (Man)9 (PP-Dol)1. Dolichyl phosphate D-mannose + G10597 <=> Dolichyl phosphate + G00007 (R06261, EC 2.4.1.261). Catalysed by alpha-1,2-mannosyltransferase: EBS3, 132174893.
12) From the substrate of step 1: Dolichyl phosphate => Dolichyl beta-D-glucosyl phosphate. UDP-glucose + Dolichyl phosphate <=> UDP + Dolichyl beta-D-glucosyl phosphate (R01005, EC 2.4.1.117). Catalysed by dolichyl-phosphate beta-glucosyltransferase: 132188638.
13) Dolichyl beta-D-glucosyl phosphate + (GlcNAc)2 (Man)9 (PP-Dol)1 => (Glc)1 (GlcNAc)2 (Man)9 (PP-Dol)1. Dolichyl D-glucosyl phosphate + G00007 <=> Dolichyl phosphate + G10598 (R06262, EC 2.4.1.267). Catalysed by alpha-1,3-glucosyltransferase: 132167230.
14) (Glc)1 (GlcNAc)2 (Man)9 (PP-Dol)1 => (Glc)2 (GlcNAc)2 (Man)9 (PP-Dol)1. Dolichyl D-glucosyl phosphate + G10598 <=> Dolichyl phosphate + G10599 (R06263, EC 2.4.1.265). Catalysed by alpha-1,3-glucosyltransferase: 132166253.
15) (Glc)2 (GlcNAc)2 (Man)9 (PP-Dol)1 => (Glc)3 (GlcNAc)2 (Man)9 (PP-Dol)1. Dolichyl D-glucosyl phosphate + G10599 <=> Dolichyl phosphate + G00008 (R06264, EC 2.4.1.256). Catalysed by alpha-1,2-glucosyltransferase: ALG10 (132161785).

Reaction sequence 2
1) (Glc)3 (GlcNAc)2 (Man)9 (Asn)1 => (Glc)2 (GlcNAc)2 (Man)9 (Asn)1. H2O + G00009 <=> beta-D-Glucose + G00171 (R05979, EC 3.2.1.106). Catalysed by mannosyl-oligosaccharide glucosidase: GCS1 (132176975), 132178849.
2) (Glc)2 (GlcNAc)2 (Man)9 (Asn)1 => (Glc)1 (GlcNAc)2 (Man)9 (Asn)1. H2O + G00171 <=> D-Glucose + G00010 (R05980, EC 3.2.1.207). Catalysed by mannosyl-oligosaccharide alpha-1,3-glucosidase: RSW3 (132165338).
3) (Glc)1 (GlcNAc)2 (Man)9 (Asn)1 => (GlcNAc)2 (Man)9 (Asn)1. H2O + G00010 <=> D-Glucose + G00011 (R05981, EC 3.2.1.207). Catalysed by mannosyl-oligosaccharide alpha-1,3-glucosidase: RSW3.
4) (GlcNAc)2 (Man)9 (Asn)1 => (GlcNAc)2 (Man)8 (Asn)1. H2O + G00011 <=> D-Mannose + G10694 (R06722, EC 3.2.1.209). Catalysed by endoplasmic reticulum Man9GlcNAc2 1,2-alpha-mannosidase: MNS3 (132168679).
5) (GlcNAc)2 (Man)8 (Asn)1 => (GlcNAc)2 (Man)5 (Asn)1. G10694 + 3 H2O <=> G00012 + 3 D-Mannose (R12479, EC 3.2.1.113). Catalysed by mannosyl-oligosaccharide alpha-1,2-mannosidase: MNS1 (132186715).

Further reactions
* (GlcNAc)3 (Man)5 (Asn)1 => (GlcNAc)3 (Man)3 (Asn)1. G00013 + 2 H2O <=> G00014 + 2 alpha-D-Mannose (R05984, EC 3.2.1.114). Catalysed by alpha-mannosidase II: GMII (132180583).
* (GlcNAc)3 (Man)3 (Asn)1 => (GlcNAc)4 (Man)3 (Asn)1. UDP-N-acetyl-D-glucosamine + G00014 <=> UDP + G00015 (R05985, EC 2.4.1.143). Catalysed by alpha-1,6-mannosyl-glycoprotein beta-1,2-N-acetylglucosaminyltransferase: 132181027.
* (GlcNAc)4 (Man)3 (Asn)1 => (GlcNAc)5 (Man)3 (Asn)1. UDP-N-acetyl-D-glucosamine + G00015 <=> UDP + G00019 (R05986, EC 2.4.1.144). Catalysed by beta-1,4-mannosyl-glycoprotein beta-1,4-N-acetylglucosaminyltransferase: 132165702, 132179205, 132180915.
* (Glc)3 (GlcNAc)2 (Man)9 (PP-Dol)1 + Protein asparagine => Dolichyl diphosphate + (Glc)3 (GlcNAc)2 (Man)9 (Asn)1. Protein asparagine + G00008 <=> Dolichyl diphosphate + G00009 (R05976, EC 2.4.99.18). Catalysed by dolichyl-diphosphooligosaccharide---protein glycosyltransferase: STT3A (132165505), STT3B (132183610); dolichyl-diphosphooligosaccharide---protein glycosyltransferase subunit 1 (ribophorin I): 132188203, 132189632; dolichyl-diphosphooligosaccharide---protein glycosyltransferase subunit 2 (ribophorin II): HAP6 (132189275); dolichyl-diphosphooligosaccharide---protein glycosyltransferase subunit DAD1/OST2: ATDAD1 (132176467); dolichyl-diphosphooligosaccharide---protein glycosyltransferase subunit DDOST/WBP1: DGL1 (132167015); dolichyl-diphosphooligosaccharide---protein glycosyltransferase subunit MAGT1/TUSC3: 132170486, 132171765, 132171766; oligosaccharyltransferase complex subunit OSTC: 132189577; transmembrane protein 258: 132166015.
* Dolichol => Dolichyl phosphate. CTP + Dolichol <=> CDP + Dolichyl phosphate (R01018, EC 2.7.1.108). Catalysed by dolichol kinase: 132164301.
* GDP-mannose + Dolichyl phosphate => Dolichyl phosphate D-mannose. GDP-mannose + Dolichyl phosphate <=> GDP + Dolichyl phosphate D-mannose (R01009, EC 2.4.1.83). Catalysed by dolichol-phosphate mannosyltransferase: 132189871, 132168507; dolichol-phosphate mannosyltransferase subunit 3: 132188229, DPMS3 (132172509).
* (GlcNAc)2 (Man)5 (Asn)1 => (GlcNAc)3 (Man)5 (Asn)1. UDP-N-acetyl-D-glucosamine + G00012 <=> UDP + G00013 (R05983, EC 2.4.1.101). Catalysed by alpha-1,3-mannosyl-glycoprotein beta-1,2-N-acetylglucosaminyltransferase: CGL1 (132166998).
* Dolichyl diphosphate => Dolichyl phosphate. Dolichyl diphosphate + H2O <=> Dolichyl phosphate + Orthophosphate (R01004, EC 3.6.1.43). Catalysed by dolichyldiphosphatase: LPPGAMMA (132162187).
* Polyprenol => Dolichol. Dolichol + NADP+ <=> Polyprenol + NADPH + H+ (R12299, EC 1.3.1.94). Catalysed by 3-oxo-5-alpha-steroid 4-dehydrogenase 3 / polyprenol reductase: 132167778.
* ditrans,polycis-Polyprenal => Dolichal. Dolichal + NADP+ <=> ditrans,polycis-Polyprenal + NADPH + H+ (R13444, EC 1.3.1.94). Catalysed by 3-oxo-5-alpha-steroid 4-dehydrogenase 3 / polyprenol reductase: 132167778.

Interactions and regulation (reference wiring, genes placed by orthology)
* MNS3 is linked to MNS1 (relation type not given).
* MNS1 is linked to CGL1 (relation type not given).

The pathway described above: N-Glycan biosynthesis - Corylus avellana (European hazelnut)
KEGG pathway cave00510
Class: Metabolism > Glycan biosynthesis and metabolism

N-glycans or asparagine-linked glycans are major constituents of glycoproteins in eukaryotes. N-glycans are covalently attached to asparagine with the consensus sequence of Asn-X-Ser/Thr by an N-glycosidic bond, GlcNAc b1- Asn. Biosynthesis of N-glycans begins on the cytoplasmic face of the ER membrane with the transferase reaction of UDP-GlcNAc and the lipid-like precursor P-Dol (dolichol phosphate) to generate GlcNAc a1- PP-Dol. After sequential addition of monosaccharides by ALG glycosyltransferases, the N-glycan precursor is attached by the OST (oligosaccharyltransferase) complex to the polypeptide chain that is being synthesized and translocated through the ER membrane. The protein-bound N-glycan precursor is subsequently trimmed, extended, and modified in the ER and Golgi by a complex series of reactions catalyzed by membrane-bound glycosidases and glycosyltransferases. N-glycans thus synthesized are classified into three types: high-mannose type, complex type, and hybrid type. Defects in N-glycan biosynthesis lead to a variety of human diseases known as congenital disorders of glycosylation.

Modules complete in this genome
* N-glycan precursor biosynthesis (M00055)
* N-glycosylation by oligosaccharyltransferase (M00072)
* N-glycan precursor trimming (M00073)
